phaeogem Ectocarpus subulatus: L-isoleucine biosynthesis III
Organism: Ectocarpus subulatus
4 reactions and 34 genes.

- H+ + pyruvate + 2-oxobutanoate -> (S)-2-aceto-2-hydroxybutanoate + CO2 in the cytosol. 2-aceto-2-hydroxy-butyrate synthase, encoded by (predicted_Ecto_sp1_M_contig5239_12757_1_vs_scaffold416) or (predicted_Ecto_sp5_F_contig19509_4823_1_vs_scaffold416) or (predicted_H_elongata_contig31_9179_1_vs_scaffold416) or (predicted_H_paniculata_contig57601_13336_1_vs_scaffold416) or (predicted_H_elongata_contig146745_3174_1_vs_scaffold416) or (predicted_Ecto_sp3_F_contig67_14774_1_vs_scaffold416) or (predicted_S_latissima_F_contig2461_7719_1_vs_scaffold416) or (predicted_D_dichotoma_M_contig2075_6708_1_vs_scaffold416) or (predicted_Ecto_sp2_M_contig11437_1109_1_vs_scaffold416) or (predicted_E_fasciculatus_M_contig739_17074_1_vs_scaffold416) or (predicted_L_elsbetiae_contig361_10574_1_vs_scaffold416) or (predicted_Ecto_sp1_M_contig3772_9924_1_vs_scaffold416) or (predicted_Ecto_sp2_M_contig5676_12345_1_vs_scaffold416) or (predicted_Ecto_sp1_M_contig12022_1358_1_vs_scaffold416) or (predicted_E_crouaniorum_2c_M_contig239_7143_1_vs_scaffold416) or (predicted_H_paniculata_contig50766_12359_1_vs_scaffold416) or (predicted_C_linearis_contig159_3528_1_vs_scaffold416) or (predicted_Ecto_sp5_F_contig11843_1344_1_vs_scaffold416) or (predicted_H_elongata_contig20719_5940_1_vs_scaffold416) or (predicted_Ecto_sp2_M_contig1187_1413_1_vs_scaffold416) or (predicted_E_fasciculatus_M_contig203_6781_1_vs_scaffold416).
- H+ + (S)-2-aceto-2-hydroxybutanoate + NADPH -> (R)-2,3-dihydroxy-3-methylpentanoate + NADP+ in the cytosol. ketol-acid reductoisomerase (2-Acetolactate), encoded by (EsuBft100_18) or (EsuBft696_9) or (EsuBft2541_2) or (EsuBft4776_4) or (EsuBft696_10).
- (R)-2,3-dihydroxy-3-methylpentanoate -> (3S)-3-methyl-2-oxopentanoate + H2O in the cytosol. 2,3-Dihydroxy-3-methylvalerate dehydratase, encoded by (EsuBft252_6) or (EsuBft252_7).
- L-isoleucine + 2-oxoglutarate <-> L-glutamate + (3S)-3-methyl-2-oxopentanoate in the cytosol. L-Isoleucine:2-oxoglutarate aminotransferase, encoded by (EsuBft35_28) or (EsuBft101_6) or (EsuBft35_30) or (EsuBft35_33) or (EsuBft35_33 and EsuBft35_30) or (EsuBft35_29) or (EsuBft35_34).